Aeromonas caviae KAM643

Carbohydrate-active enzymes of this genome, by CAZy family (locus or protein name [GenBank protein]).
Taxonomy ID: 648
Lineage: cellular organisms; Bacteria; Pseudomonadati; Pseudomonadota; Gammaproteobacteria; Aeromonadales; Aeromonadaceae; Aeromonas
Glycoside Hydrolases (GH) in 48 proteins; GlycosylTransferases (GT) in 28 proteins; Carbohydrate Esterases (CE) in 2 proteins; Auxiliary Activitys (AA) in 1 proteins; Carbohydrate-Binding Modules (CBM) in 16 proteins

GH1
  KAM643c_18260 (BglA) [BDO08253.1]
  KAM643c_24010 [BDO08828.1]
  KAM643c_25270 [BDO08954.1]
  KAM643c_10110 [BDO07438.1]
GH2
  KAM643c_41420 (LacZ) [BDO10569.1]
  KAM643c_01030 [BDO06530.1]
GH3
  KAM643c_23950 [BDO08822.1]
  KAM643c_10150 [BDO07442.1]
GH8
  KAM643c_06880 (BcsZ) [BDO07115.1]
GH9
  KAM643c_31830 [BDO09610.1]
GH13
  KAM643c_39480 [BDO10375.1]
  KAM643c_38420 (TreC) [BDO10269.1]
  KAM643c_25010 [BDO08928.1]
  KAM643c_36640 [BDO10091.1]
  KAM643c_11110 (MalS) [BDO07538.1]
GH16
  KAM643c_10090 (BglS) [BDO07436.1]
GH18+CBM5+CBM5
  KAM643c_08920 [BDO07319.1]
GH19
  KAM643c_20510 (fragment) [BDO08478.1]
GH19+CBM5
  KAM643c_20520 (fragment) [BDO08479.1]
GH20
  KAM643c_31850 [BDO09612.1]
  KAM643c_29940 [BDO09421.1]
GH23
  KAM643c_29650 (SlT) [BDO09392.1]
  KAM643c_17620 (MltF) [BDO08189.1]
  KAM643c_19650 [BDO08392.1]
  KAM643c_37980 [BDO10225.1]
  KAM643c_02630 [BDO06690.1]
  KAM643c_08740 [BDO07301.1]
  KAM643c_11980 [BDO07625.1]
GH23+CBM50+CBM50+CBM50
  KAM643c_29590 [BDO09386.1]
GH24
  KAM643c_26150 [BDO09042.1]
GH32
  KAM643c_13360 [BDO07763.1]
GH36
  KAM643c_26470 [BDO09074.1]
GH63
  KAM643c_32010 [BDO09628.1]
GH73
  KAM643c_15010 (FlgJ) [BDO07928.1]
GH77
  KAM643c_07250 (MalQ) [BDO07152.1]
GH84
  KAM643c_30500 [BDO09477.1]
GH102
  KAM643c_20710 (MltA) [BDO08498.1]
GH103
  KAM643c_33350 (Mltβ-2) [BDO09762.1]
  KAM643c_29810 (Mltβ-1) [BDO09408.1]
  KAM643c_23530 [BDO08780.1]
GHnc
  KAM643c_06240 [BDO07051.1]
  KAM643c_21580 [BDO08585.1]
GT1
  KAM643c_08110 [BDO07238.1]
GT2
  KAM643c_42340 [BDO10661.1]
  KAM643c_14490 (fragment) [BDO07876.1]
  KAM643c_06860 (BcsA) [BDO07113.1]
  KAM643c_11140 [BDO07541.1]
  KAM643c_08750 [BDO07302.1]
GT4
  KAM643c_14550 (fragment) [BDO07882.1]
  KAM643c_00770 (fragment) [BDO06504.1]
GT5
  KAM643c_38110 (GlgA) [BDO10238.1]
GT9
  KAM643c_42320 (RfaF) [BDO10659.1]
  KAM643c_42350 [BDO10662.1]
  KAM643c_00300 [BDO06457.1]
GT19
  KAM643c_10890 (LpxB) [BDO07516.1]
GT25
  KAM643c_00780 [BDO06505.1]
GT28
  KAM643c_04090 (MurG) [BDO06836.1]
GT30
  KAM643c_42310 (WaaA) [BDO10658.1]
GT35
  KAM643c_19880 [BDO08415.1]
GT51
  KAM643c_36080 (MrcB) [BDO10035.1]
  KAM643c_23590 (MtgA) [BDO08786.1]
  KAM643c_32710 (MrcA) [BDO09698.1]
  KAM643c_28280 (PbpC) [BDO09255.1]
  KAM643c_40230 (fragment) [BDO10450.1]
GT104
  KAM643c_33020 [BDO09729.1]
GT119
  KAM643c_33340 (MrdB) [BDO09761.1]
  KAM643c_04080 (FtsW) [BDO06835.1]
GT121
  KAM643c_00790 [BDO06506.1]
GTnc
  KAM643c_28110 [BDO09238.1]
  KAM643c_11120 [BDO07539.1]
CE9
  KAM643c_29970 (Nagα-2) [BDO09424.1]
CE11
  KAM643c_04140 (LpxC) (fragment) [BDO06841.1]
AA10+CBM73
  KAM643c_06710 [BDO07098.1]
CBM4+GH9
  KAM643c_10140 [BDO07441.1]
CBM5
  KAM643c_34770 [BDO09904.1]
CBM34+GH13
  KAM643c_41940 [BDO10621.1]
CBM41+CBM48+GH13
  KAM643c_06930 (fragment) [BDO07120.1]
CBM48+GH13
  KAM643c_07260 (GlgB) [BDO07153.1]
  KAM643c_07270 (Glgx-2) [BDO07154.1]
CBM50
  KAM643c_01610 [BDO06588.1]
  KAM643c_08460 [BDO07273.1]
CBM50+CBM50
  KAM643c_36720 (NlpD) [BDO10099.1]
CBM73+GH18
  KAM643c_34800 [BDO09907.1]
CBMnc
  KAM643c_00230 [BDO06450.1]